Coenzyme A biosynthesis in Candidatus Protofrankia datiscae

Class: Cofactor biosynthesis. Proteins placed by automatic annotation (unreviewed entries).

Sub-pathway: CoA from (R)-pantothenate
Step 1 of 5: pantothenate kinase (EC 2.7.1.33). Genes: coaX (FsymDg_4394, F8AZB8)
  (R)-pantothenate + ATP = (R)-4'-phosphopantothenate + ADP + H(+) [RHEA:16373]
Step 3 of 5: phosphopantothenoylcysteine decarboxylase (EC 4.1.1.36); phosphopantothenate--cysteine ligase (CTP) (EC 6.3.2.5). Genes: coaBC (FsymDg_3310, F8AZW9)
  N-[(R)-4-phosphopantothenoyl]-L-cysteine + H(+) = (R)-4'-phosphopantetheine + CO2 [RHEA:16793]
  (R)-4'-phosphopantothenate + L-cysteine + CTP = N-[(R)-4-phosphopantothenoyl]-L-cysteine + CMP + diphosphate + H(+) [RHEA:19397]
Step 4 of 5: pantetheine-phosphate adenylyltransferase (EC 2.7.7.3). Genes: coaD (FsymDg_3692, F8B461)
  (R)-4'-phosphopantetheine + ATP + H(+) = 3'-dephospho-CoA + diphosphate [RHEA:19801]
Step 5 of 5: dephospho-CoA kinase (EC 2.7.1.24). Genes: coaE (FsymDg_2143, F8AYW6)
  3'-dephospho-CoA + ATP = ADP + CoA + H(+) [RHEA:18245]
